4-amino-4-deoxy-alpha-L-arabinose undecaprenyl phosphate biosynthesis in Dickeya fangzhongdai

Class: Glycolipid biosynthesis. Proteins placed by automatic annotation (unreviewed entries).

Sub-pathway: 4-amino-4-deoxy-alpha-L-arabinose undecaprenyl phosphate from UDP-4-deoxy-4-formamido-beta-L-arabinose and undecaprenyl phosphate
Step 1 of 2: undecaprenyl-phosphate 4-deoxy-4-formamido-L-arabinose transferase (EC 2.4.2.53). Genes: arnC (CVE23_22440, A0A2K8QSN1)
  UDP-4-deoxy-4-formamido-beta-L-arabinose + di-trans,octa-cis-undecaprenyl phosphate = 4-deoxy-4-formamido-alpha-L-arabinopyranosyl di-trans,octa-cis-undecaprenyl phosphate + UDP [RHEA:27722]
Step 2 of 2: 4-deoxy-4-formamido-L-arabinose-phosphoundecaprenol deformylase (EC 3.5.1.n3). Genes: arnD (CVE23_22450, A0A2K8QSL0)
  4-deoxy-4-formamido-alpha-L-arabinopyranosyl di-trans,octa-cis-undecaprenyl phosphate + H2O = 4-amino-4-deoxy-alpha-L-arabinopyranosyl di-trans,octa-cis-undecaprenyl phosphate + formate [RHEA:27734]
